A KEGG organism pathway
Organism: Salmonella bongori NCTC 12419 (Prokaryotes > Bacteria > Enterobacteria > Salmonella)
Genes are placed on KEGG's reference pathway by orthology. The organism may not use every step.

[Reactions]
3-Chloro-2-methyldienelactone => 3-Chloro-2-methylmaleylacetate. 3-Chloro-2-methyldienelactone + H2O <=> 3-Chloro-2-methylmaleylacetate (R09220, EC 3.1.1.45). Catalysed by carboxymethylenebutenolidase: ysgA (SBG_3500).
2-Chloro-5-methyl-cis-dienelactone => 2-Chloro-5-methylmaleylacetate. 2-Chloro-5-methyl-cis-dienelactone + H2O <=> 2-Chloro-5-methylmaleylacetate (R09222, EC 3.1.1.45). Catalysed by carboxymethylenebutenolidase: ysgA.

This pathway is Toluene degradation - Salmonella bongori NCTC 12419.
KEGG pathway sbg00623
Class: Metabolism > Xenobiotics biodegradation and metabolism
